A KEGG organism pathway
Organism: Rodentibacter caecimuris (Prokaryotes > Bacteria > other Gammaproteobacteria > Rodentibacter)
The steps and any description are KEGG's general ones. This genome's genes are matched to them by orthology.

[Genes]
  FEE42_02790: endonuclease III [K10773; EC 3.2.2.-, 4.2.99.18]
  FEE42_05830: uracil-DNA glycosylase [K03648; EC 3.2.2.27]
  mutM (FEE42_05760): DNA-formamidopyrimidine glycosylase [K10563; EC 3.2.2.23, 4.2.99.18]
  FEE42_07880: DNA-3-methyladenine glycosylase I [K01246; EC 3.2.2.20]
  xthA (FEE42_00570): exodeoxyribonuclease III [K01142; EC 3.1.11.2]
  polA (FEE42_06160): DNA polymerase I [K02335; EC 2.7.7.7]
  recJ (FEE42_02970): single-stranded-DNA-specific exonuclease RecJ [K07462; EC 3.1.-.-]
  ligA (FEE42_06450): NAD-dependent DNA ligase LigA [K01972; EC 6.5.1.2]

This pathway is Base excision repair - Rodentibacter caecimuris.
KEGG pathway rhey03410
Class: Genetic Information Processing > Replication and repair
